Target: CPNE9
Organism: Homo sapiens
Evidence: text mining, prediction, high-throughput screens or automatic expansion of pathway diagrams; not curated as such by hand
Identifier: Q8IYJ1
Protein name: Copine-9

Text-mined or predicted regulation:
1. Transcription factors without a cited paper, each regulates transcription of CPNE9: CTCF, E2F1, EGR1, ETS1, FOS, GATA2, GATA3, MITF, STAT1, ZNF263 [PAZAR, DoRothEA confidence D]; REST [ENCODE-proximal]

Intercellular roles and location: ecm, intracellular